MapMan bin: Protein biosynthesis > ribosome biogenesis > large ribosomal subunit (LSU) > LSU proteome > component RPL31
Species: Chlamydomonas reinhardtii
Database: MapMan bin assignment (PLAZA 5.0)
Identifier: 17.1.2.1.32
Parent bin: Protein biosynthesis > ribosome biogenesis > large ribosomal subunit (LSU) > LSU proteome

Genes assigned to this bin (1):
- CHLRE_12g489153v5 (ribosomal protein L31)
